One subsystem of EMBL GEMs Streptomyces griseoplanus NRRL B 3064, a genome-scale metabolic model of Streptomyces griseoplanus NRRL B 3064: 4 reactions and 5 genes.
The model file names no subsystems; reactions are grouped by the subsystem or pathway that their identifiers have in BiGG, VMH, KEGG or MetaCyc, so a group may be only a fragment of its pathway.

1. Glycine C acetyltransferase  irreversible, EC 2.3.1.37
   L-2-Amino-3-oxobutanoate + Coenzyme A -> Acetyl-CoA + Glycine  (cytosol)
   Genes: WP_055587303.1

2. HSDx, EC 1.1.1.3
   L-Homoserine + Nicotinamide adenine dinucleotide <-> L-Aspartate 4-semialdehyde + H+ + Nicotinamide adenine dinucleotide - reduced  (cytosol)
   Genes: WP_055589843.1

3. L-allo-Threonine Aldolase, EC 4.1.2.5
   L-Allo-threonine -> Acetaldehyde + Glycine  (cytosol)
   Genes: WP_055590483.1 or WP_079063229.1

4. Threonine aldolase, EC 4.1.2.5
   L-Threonine -> Acetaldehyde + Glycine  (cytosol)
   Genes: WP_055589275.1 or WP_055590483.1 or WP_079063229.1

Subsystem: Glycine, serine, alanine, and threonine metabolism